Flagellar assembly - Labrys sp. KNU-23
KEGG pathway lne02040
Organism: Labrys sp. KNU-23 (Prokaryotes > Bacteria > Alphaproteobacteria > Labrys)
Projected from a reference pathway through KEGG orthologs, so not all of it need apply to this organism.
Class: Cellular Processes > Cell motility

Genes:
- fliJ (FZC33_27850): flagellar export protein FliJ [K02413]
- FZC33_08245: peptidoglycan -binding protein [K02557]
- rpoD (FZC33_30840): RNA polymerase sigma factor RpoD [K03086]
- rpoN (FZC33_26515): RNA polymerase factor sigma-54 [K03092]
